A KEGG organism pathway
Organism: Polaribacter sejongensis (Prokaryotes > Bacteria > Bacteroidota > Polaribacter)
Projected from a reference pathway through KEGG orthologs, so not all of it need apply to this organism.

Interactions and regulation (reference wiring, genes placed by orthology):
- beta-Lactam antibiotics inhibits NQP51_12920 [mrcA], mrdA, NQP51_15830 [ftsI] and the complex of NQP51_11890 [acrA] + NQP51_02735 [tolC] group (NQP51_02735 [tolC], NQP51_13015 [tolC], NQP51_01345 [tolC], NQP51_11880 [oprM]).
- beta-Lactam antibiotics activates NQP51_09735 [blaR1]/NQP51_15955 [blaR1].
- NQP51_09735 [blaR1]/NQP51_15955 [blaR1] inhibits NQP51_15950 [blaI]/NQP51_09730 [blaI].

Genes:
- NQP51_09735: M56 family metallopeptidase [K02172]
- NQP51_15955: M56 family metallopeptidase [K02172]
- NQP51_15950: BlaI/MecI/CopY family transcriptional regulator [K02171]
- NQP51_09730: BlaI/MecI/CopY family transcriptional regulator [K02171]
- NQP51_11890: efflux RND transporter periplasmic adaptor subunit [K03585]
- NQP51_11880: efflux transporter outer membrane subunit [K18139]
- NQP51_02735: TolC family protein [K12340]
- NQP51_13015: TolC family protein [K12340]
- NQP51_01345: TolC family protein [K12340]
- NQP51_12920: transglycosylase domain-containing protein [K05366; EC 2.4.99.28, 3.4.16.4]
- mrdA (NQP51_09195): penicillin-binding protein 2 [K05515; EC 3.4.16.4]
- NQP51_15830: transpeptidase family protein [K03587; EC 3.4.16.4]

The pathway described above: beta-Lactam resistance - Polaribacter sejongensis
KEGG pathway pun01501
Class: Human Diseases > Drug resistance: antimicrobial

The beta-lactam antibiotics are the most widely used group of antibiotics, which exert their effect by interfering with the structural crosslinking of peptidoglycans in bacterial cell walls. Over the past decades, a rapid increase in the number of beta-lactam-resistant clinical isolates is observed. Bacterial resistance to beta-lactam antibiotics can be achieved by any of the following strategies: producing inactivating enzymes called beta-lactamases, altering the beta-lactam targets of penicillin-binding proteins (PBPs), reducing transport of beta-lactams into the periplasmic space via changes in porins, and using the mechanisms for exclusion of beta-lactams by way of efflux pumps. Resistance may result from intrinsic properties of organisms, through gene mutations, and through plasmid- and transposon-specified genes.
